Organism: Niallia taxi. Proteins placed by automatic annotation (unreviewed entries).

Sub-pathway: L-seryl-tRNA(Sec) from L-serine and tRNA(Sec)
Step 1 of 1: serine--tRNA ligase (EC 6.1.1.11). Genes: serS (EM808_27940, A0A3S3SFY2)
  tRNA(Ser) + L-serine + ATP = L-seryl-tRNA(Ser) + AMP + diphosphate + H(+) [RHEA:12292]
  tRNA(Sec) + L-serine + ATP = L-seryl-tRNA(Sec) + AMP + diphosphate + H(+) [RHEA:42580]

Pathway: selenocysteinyl-tRNA(Sec) biosynthesis (aminoacyl-trna biosynthesis) in Niallia taxi.
